Organism: Bipolaris oryzae ATCC 44560. Proteins placed by automatic annotation (unreviewed entries).

Other members. Genes: COCMIDRAFT_99172 (W6YXD7), COCMIDRAFT_85705 (W6ZND8), COCMIDRAFT_32498 (W6ZRR0)

Pathway: protein sumoylation (protein modification) in Bipolaris oryzae ATCC 44560.
